Porphyrin metabolism - Limosilactobacillus oris
KEGG pathway lor00860
Organism: Limosilactobacillus oris (Prokaryotes > Bacteria > Bacilli > Limosilactobacillus)
Derived from the reference map by orthology, which does not show that the pathway is active here.
Class: Metabolism > Metabolism of cofactors and vitamins

Reactions
* Uroporphyrinogen III => Coproporphyrinogen III. Uroporphyrinogen III <=> Coproporphyrinogen III + 4 CO2 (R03197, EC 4.1.1.37). Catalysed by uroporphyrinogen decarboxylase: AYI71_04555.
* Uroporphyrinogen I => Coproporphyrinogen I. Uroporphyrinogen I <=> Coproporphyrinogen I + 4 CO2 (R04972, EC 4.1.1.37). Catalysed by uroporphyrinogen decarboxylase: AYI71_04555.
